2763667.3 (emmamglass/ProbioticsAndWomensHealth): Histidine metabolism
Organism: Wansuia hejianensis
13 reactions and 16 genes.
The model file names no subsystems; reactions are grouped by the subsystem or pathway that their identifiers have in BiGG, VMH, KEGG or MetaCyc, so a group may be only a fragment of its pathway.
Identifiers like anr:Ana3638_16125 are KEGG genes, often of other species, which seem to stand in for this genome's matching genes.

reaction | equation | compartment | EC | gene rule | PMID
Phosphoribosyladenosine Triphosphate:Pyrophosphate Phosphoribosyltransferase | ATP + PRPP => Phosphoribosyl-ATP + PPi + H+ | cytosol | 2.4.2.17 | anr:Ana3638_16125 or rum:CK1_07900 | -
Phosphoribosyl-Atp Pyrophosphatase | H2O + Phosphoribosyl-ATP => Phosphoribosyl-AMP + PPi + 2 H+ | cytosol | 3.6.1.31 | vff:VITFI_CDS0187 or rum:CK1_07930 | -
1-(5-phospho-D-ribosyl)-AMP 1,6-hydrolase | H2O + Phosphoribosyl-AMP <=> phosphoribosylformiminoaicar-phosphate | cytosol | 3.5.4.19 | vff:VITFI_CDS0187 or rum:CK1_07930 | -
1-(5-Phosphoribosyl)-5-[(5-Phosphoribosylamino)Methylideneamino]Imidazole-4-Carboxamide Ketol-Isomerase | phosphoribosylformiminoaicar-phosphate <=> phosphoribulosylformimino-AICAR-phosphate | cytosol | 5.3.1.16 | rix:RO1_05120 | -
GLUTAMIDOTRANS-RXN | L-Glutamine + phosphoribulosylformimino-AICAR-phosphate => D-erythro-imidazol-glycerol-phosphate + L-Glutamate + H+ + AICAR | cytosol | 2.4.2.-, 4.1.3.-, 4.3.2.10 | rix:RO1_22350 or csci:HDCHBGLK_02181 | -
5-Amino-2-oxopentanoate:2-oxoglutarate aminotransferase | imidazole acetol-phosphate + L-Glutamate <=> 2-Oxoglutarate + L-histidinol-phosphate | cytosol | 2.6.1.9 | ccel:CCDG5_1034 or rim:ROI_38050 | -
HISTIDPHOS-RXN | L-histidinol-phosphate + H2O => L-Histidinol + Phosphate | cytosol | 3.1.3.15 | rto:RTO_17430 | -
Histidinol dehydrogenase | NAD + L-Histidinol <=> NADH + H+ + L-Histidinal | cytosol | 1.1.1.23 | ruj:E5Z56_00440 | -
Histidinal dehydrogenase | L-Histidinal + H2O + NAD <=> L-Histidine + NADH + 2 H+ | cytosol | 1.1.1.23 | ruj:E5Z56_00440 | -
5-Formiminotetrahydrofolate:L-glutamate N-formiminotransferase | 5-Formiminotetrahydrofolate + L-Glutamate <=> Tetrahydrofolate + N-Formimino-L-glutamate | cytosol | 2.1.2.5 | ttr:Tter_0694 | -
D-erythro-1-(Imidazol-4-yl)glycerol 3-phosphate hydro-lyase | D-erythro-imidazol-glycerol-phosphate => H2O + imidazole acetol-phosphate | cytosol | 4.2.1.19 | rob:CK5_26360 | -
4-imidazolone-5-propanoate amidohydrolase | 4-Imidazolone-5-propanoate + H2O => N-Formimino-L-glutamate | cytosol | 3.5.2.7 | keb:GXN75_03165 | -
Imidazole acetaldehyde:NAD+ oxidoreductase | Imidazole acetaldehyde + H2O + NAD <=> 4-Imidazoleacetate + NADH + 2 H+ | cytosol | 1.2.1.3 | rum:CK1_37570 or cpor:BED41_00575 | -